Pathway: Valine, leucine and isoleucine degradation - Pseudolactococcus carnosus
KEGG pathway lcar00280
Organism: Pseudolactococcus carnosus (Prokaryotes > Bacteria > Bacilli > Pseudolactococcus)
The steps and any description are KEGG's general ones. This genome's genes are matched to them by orthology.
Class: Metabolism > Amino acid metabolism

Reactions
L-Leucine <=> 4-Methyl-2-oxopentanoate. L-Leucine + 2-Oxoglutarate <=> 4-Methyl-2-oxopentanoate + L-Glutamate (R01090, EC 2.6.1.42). Catalysed by branched-chain amino acid aminotransferase: BHS00_05075.
Enzyme N6-(dihydrolipoyl)lysine => Enzyme N6-(lipoyl)lysine. Enzyme N6-(dihydrolipoyl)lysine + NAD+ <=> Enzyme N6-(lipoyl)lysine + NADH + H+ (R07618, EC 1.8.1.4). Catalysed by dihydrolipoyl dehydrogenase: BHS00_06860.
L-Valine <=> 3-Methyl-2-oxobutanoic acid. L-Valine + 2-Oxoglutarate <=> 3-Methyl-2-oxobutanoic acid + L-Glutamate (R01214, EC 2.6.1.42). Catalysed by branched-chain amino acid aminotransferase: BHS00_05075.
L-Isoleucine <=> (S)-3-Methyl-2-oxopentanoic acid. L-Isoleucine + 2-Oxoglutarate <=> (S)-3-Methyl-2-oxopentanoic acid + L-Glutamate (R02199, EC 2.6.1.42). Catalysed by branched-chain amino acid aminotransferase: BHS00_05075.
